Pathway: Lysine biosynthesis - Butyrivibrio fibrisolvens
KEGG pathway bfi00300
Organism: Butyrivibrio fibrisolvens (Prokaryotes > Bacteria > Clostridia > Butyrivibrio)
Projected from a reference pathway through KEGG orthologs, so not all of it need apply to this organism.
Class: Metabolism > Amino acid metabolism

## Lysine biosynthesis, DAP aminotransferase pathway, aspartate => lysine (module M00527, complete in this genome)
Step 1: L-Aspartate => 4-Phospho-L-aspartate. ATP + L-Aspartate <=> ADP + 4-Phospho-L-aspartate (R00480, EC 2.7.2.4). Catalysed by aspartate kinase: CIY_00510.
Step 2: 4-Phospho-L-aspartate => L-Aspartate 4-semialdehyde. L-Aspartate 4-semialdehyde + Orthophosphate + NADP+ <=> 4-Phospho-L-aspartate + NADPH + H+ (R02291, EC 1.2.1.11). Catalysed by aspartate-semialdehyde dehydrogenase: CIY_16710.
Step 3: L-Aspartate 4-semialdehyde => (2S,4S)-4-Hydroxy-2,3,4,5-tetrahydrodipicolinate. L-Aspartate 4-semialdehyde + Pyruvate <=> (2S,4S)-4-Hydroxy-2,3,4,5-tetrahydrodipicolinate + H2O (R10147, EC 4.3.3.7). Catalysed by 4-hydroxy-tetrahydrodipicolinate synthase: CIY_03570, CIY_28870.
Step 4: (2S,4S)-4-Hydroxy-2,3,4,5-tetrahydrodipicolinate => 2,3,4,5-Tetrahydrodipicolinate. 2,3,4,5-Tetrahydrodipicolinate + NAD+ + H2O <=> (2S,4S)-4-Hydroxy-2,3,4,5-tetrahydrodipicolinate + NADH + H+ (R04198, EC 1.17.1.8). Catalysed by 4-hydroxy-tetrahydrodipicolinate reductase: CIY_07450. Alternatively: 2,3,4,5-Tetrahydrodipicolinate + NADP+ + H2O <=> (2S,4S)-4-Hydroxy-2,3,4,5-tetrahydrodipicolinate + NADPH + H+ (R04199, EC 1.17.1.8). Catalysed by 4-hydroxy-tetrahydrodipicolinate reductase: CIY_07450.
Step 5: 2,3,4,5-Tetrahydrodipicolinate <=> LL-2,6-Diaminoheptanedioate. LL-2,6-Diaminoheptanedioate + 2-Oxoglutarate <=> 2,3,4,5-Tetrahydrodipicolinate + L-Glutamate + H2O (R07613, EC 2.6.1.83). Catalysed by LL-diaminopimelate aminotransferase: CIY_02000.
Step 6: LL-2,6-Diaminoheptanedioate <=> meso-2,6-Diaminoheptanedioate (R02735, EC 5.1.1.7). Catalysed by diaminopimelate epimerase: CIY_28890.
Step 7: meso-2,6-Diaminoheptanedioate => L-Lysine. meso-2,6-Diaminoheptanedioate <=> L-Lysine + CO2 (R00451, EC 4.1.1.20). Catalysed by diaminopimelate decarboxylase: CIY_24910.

## Further reactions
- N-Succinyl-2-L-amino-6-oxoheptanedioate <=> N-Succinyl-LL-2,6-diaminoheptanedioate. N-Succinyl-LL-2,6-diaminoheptanedioate + 2-Oxoglutarate <=> N-Succinyl-2-L-amino-6-oxoheptanedioate + L-Glutamate (R04475, EC 2.6.1.17). Catalysed by acetylornithine/N-succinyldiaminopimelate aminotransferase: CIY_21840.
- L-2-Amino-6-oxoheptanedioate <=> meso-2,6-Diaminoheptanedioate. meso-2,6-Diaminoheptanedioate + NADP+ + H2O <=> L-2-Amino-6-oxoheptanedioate + Ammonia + NADPH + H+ (R02755, EC 1.4.1.16). Catalysed by diaminopimelate dehydrogenase: CIY_14290.
- meso-2,6-Diaminoheptanedioate => UDP-N-acetylmuramoyl-L-alanyl-gamma-D-glutamyl-meso-2,6-diaminopimelate. ATP + UDP-N-acetylmuramoyl-L-alanyl-D-glutamate + meso-2,6-Diaminoheptanedioate <=> ADP + Orthophosphate + UDP-N-acetylmuramoyl-L-alanyl-gamma-D-glutamyl-meso-2,6-diaminopimelate (R02788, EC 6.3.2.13). Catalysed by UDP-N-acetylmuramoyl-L-alanyl-D-glutamate--2,6-diaminopimelate ligase: CIY_28880.
- UDP-N-acetylmuramoyl-L-alanyl-gamma-D-glutamyl-meso-2,6-diaminopimelate => UDP-N-acetylmuramoyl-L-alanyl-D-glutamyl-6-carboxy-L-lysyl-D-alanyl-D-alanine. ATP + UDP-N-acetylmuramoyl-L-alanyl-gamma-D-glutamyl-meso-2,6-diaminopimelate + D-Alanyl-D-alanine <=> ADP + Orthophosphate + UDP-N-acetylmuramoyl-L-alanyl-D-glutamyl-6-carboxy-L-lysyl-D-alanyl-D-alanine (R04617, EC 6.3.2.10). Catalysed by UDP-N-acetylmuramoyl-tripeptide--D-alanyl-D-alanine ligase: CIY_03990.
- L-Homoserine <=> L-Aspartate 4-semialdehyde. L-Homoserine + NAD+ <=> L-Aspartate 4-semialdehyde + NADH + H+ (R01773, EC 1.1.1.3). Catalysed by homoserine dehydrogenase: CIY_02450.
- L-Homoserine <=> L-Aspartate 4-semialdehyde. L-Homoserine + NADP+ <=> L-Aspartate 4-semialdehyde + NADPH + H+ (R01775, EC 1.1.1.3). Catalysed by homoserine dehydrogenase: CIY_02450.

## Compounds on the reference map, across all species
Acetyl-CoA; 2-Oxoglutarate; L-Lysine; L-Aspartate; L-Homoserine; 2-Oxoadipate; L-Aspartate 4-semialdehyde; N6-(L-1,3-Dicarboxypropyl)-L-lysine; LL-2,6-Diaminoheptanedioate; meso-2,6-Diaminoheptanedioate; L-2-Aminoadipate; (R)-2-Hydroxybutane-1,2,4-tricarboxylate; 4-Phospho-L-aspartate; L-2-Amino-6-oxoheptanedioate; 2,3,4,5-Tetrahydrodipicolinate; (Z)-But-1-ene-1,2,4-tricarboxylate; L-2-Aminoadipate 6-semialdehyde; N6-Acetyl-LL-2,6-diaminoheptanedioate; N-Succinyl-LL-2,6-diaminoheptanedioate; N-Succinyl-2-L-amino-6-oxoheptanedioate; UDP-N-acetylmuramoyl-L-alanyl-gamma-D-glutamyl-meso-2,6-diaminopimelate; UDP-N-acetylmuramoyl-L-alanyl-D-glutamyl-6-carboxy-L-lysyl-D-alanyl-D-alanine; alpha-Aminoadipoyl-S-acyl enzyme; N-Acetyl-L-2-amino-6-oxopimelate; L-2-Aminoadipate adenylate; Homoisocitrate; L-Pyrrolysine; LysW-gamma-L-alpha-aminoadipate; LysW-gamma-L-alpha-aminoadipyl 6-phosphate; LysW-gamma-L-alpha-aminoadipate 6-semialdehyde; LysW-gamma-L-lysine; (2S,4S)-4-Hydroxy-2,3,4,5-tetrahydrodipicolinate; (2R,3R)-3-Methylornithine; (2R,3R)-3-Methylornithinyl-N6-lysine; (2R,3R)-3-Methylglutamyl-5-semialdehyde-N6-lysine

## Modules complete in this genome
- Lysine biosynthesis, DAP dehydrogenase pathway, aspartate => lysine (M00526)
- Lysine biosynthesis, DAP aminotransferase pathway, aspartate => lysine (M00527)

## Related pathways
- Glycolysis / Gluconeogenesis; Citrate cycle (TCA cycle); Alanine, aspartate and glutamate metabolism; Glycine, serine and threonine metabolism; Lysine degradation; Peptidoglycan biosynthesis; Pyruvate metabolism
